A KEGG organism pathway
Organism: Moorella thermoacetica ATCC 39073 (Prokaryotes > Bacteria > Clostridia > Neomoorella)
Genes are placed on KEGG's reference pathway by orthology. The organism may not use every step.

Interactions and regulation (reference wiring, genes placed by orthology):
  Moth_0199 [iscS]/Moth_1652 [iscS] activates Moth_1439 [tusA].
  Moth_0435 [tusB] activates Moth_0434 [tusC].
  Moth_0199 [iscS]/Moth_1652 [iscS] activates Moth_0198 [thiI].

Genes:
  Moth_0199: Aminotransferase, class V [K04487; EC 2.8.1.7]
  Moth_1652: Aminotransferase, class V [K04487; EC 2.8.1.7]
  Moth_1439: SirA-like protein [K04085; EC 2.8.1.-]
  Moth_0435: hypothetical protein [K07237]
  Moth_0434: DsrE-like protein [K07236]
  Moth_1650: tRNA (5-methylaminomethyl-2-thiouridylate)-methyltransferase [K00566; EC 2.8.1.13]
  Moth_2135: GTP cyclohydrolase subunit MoaA [K03639; EC 4.1.99.22]
  Moth_0723: molybdopterin synthase subunit MoaD [K03636]
  Moth_2134: GTP cyclohydrolase subunit MoaC [K03637; EC 4.6.1.17]
  Moth_0198: Thiamine biosynthesis [K03151; EC 2.8.1.4]
  Moth_1662: sulfur carrier protein ThiS [K03154]

Name of this pathway: Sulfur relay system - Moorella thermoacetica ATCC 39073
KEGG pathway mta04122
Class: Genetic Information Processing > Folding, sorting and degradation

Ubiquitin and ubiquitin-like proteins (Ubls) are signalling messengers that control many cellular functions, such as cell proliferation, apoptosis, and DNA repair. It is suggested that Ub-protein modification evolved from prokaryotic sulfurtransfer systems. Molybdenum cofactor (Moco) and thiamin are sulfur-containing cofactors whose biosynthesis includes a key sulfur transfer step that uses unique sulfur carrier proteins, MoaD and ThiS. Ubiquitin, MoaD, and ThiS are all structurally related proteins whose C-termini are activated through adenylation by homologous E1-like enzymes. s2T biosynthesis may share similar chemistry with Moco and thiamin synthesis. In Saccharomyces cerevisiae, Urm1 and Uba4 function as part of a ubl protein conjugation system, though they have sequence homology to bacterial sulfur-transfer enzymes and the ability to function in sulfur transfer.
